L-methionine biosynthesis via de novo pathway in Rhizobium favelukesii

Class: Amino-acid biosynthesis. Proteins placed by automatic annotation (unreviewed entries).

Sub-pathway: L-homocysteine from O-succinyl-L-homoserine
Step 1 of 1. Genes: metZ (LPU83_0652, W6RCA8)
  O-succinyl-L-homoserine + hydrogen sulfide = L-homocysteine + succinate [RHEA:27826]

Sub-pathway: L-homoserine from L-aspartate
Step 1 of 3: aspartate kinase (EC 2.7.2.4). Genes: lysC (LPU83_3768, W6RYQ9)
  L-aspartate + ATP = 4-phospho-L-aspartate + ADP [RHEA:23776]
Step 2 of 3: aspartate-semialdehyde dehydrogenase (EC 1.2.1.11). Genes: asd (LPU83_4181, W6RHF8)
  L-aspartate 4-semialdehyde + phosphate + NADP(+) = 4-phospho-L-aspartate + NADPH + H(+) [RHEA:24284]

Sub-pathway: L-methionine from L-homocysteine (MetH route)
Step 1 of 1: methionine synthase (EC 2.1.1.13). Genes: metH (LPU83_2790, W6RB15)
  (6S)-5-methyl-5,6,7,8-tetrahydrofolate + L-homocysteine = (6S)-5,6,7,8-tetrahydrofolate + L-methionine [RHEA:11172]

Sub-pathway: O-acetyl-L-homoserine from L-homoserine
Step 1 of 1: homoserine O-acetyltransferase (EC 2.3.1.31). Genes: metA (LPU83_4074, W6RFS3)
  L-homoserine + acetyl-CoA = O-acetyl-L-homoserine + CoA [RHEA:13701]

Not placed at a step:
Other members. Genes: thrA (LPU83_1934, W6RB90)
